Organism: Xenorhabdus koppenhoeferi. Proteins placed by automatic annotation (unreviewed entries).

Sub-pathway: 2-oxobutanoate from L-threonine
Step 1 of 1: threonine ammonia-lyase (EC 4.3.1.19). Genes: ilvA (SAMN05421784_10911, A0A1I7GMN3)
  L-threonine = 2-oxobutanoate + NH4(+) [RHEA:22108]

Sub-pathway: L-isoleucine from 2-oxobutanoate
Step 1 of 4: acetolactate synthase (EC 2.2.1.6). Genes: SAMN05421784_1097 (A0A1I7GM29), SAMN05421784_12019 (A0A1I7IDS6), SAMN05421784_12020 (A0A1I7IDV4)
  2 pyruvate + H(+) = (2S)-2-acetolactate + CO2 [RHEA:25249]
Step 2 of 4: ketol-acid reductoisomerase (NADP(+)) (EC 1.1.1.86); ketol-acid reductoisomerase [NAD(P)(+)] (EC 1.1.1.383). Genes: ilvC (SAMN05421784_10913, A0A1I7GMG6)
  (2R)-2,3-dihydroxy-3-methylbutanoate + NADP(+) = (2S)-2-acetolactate + NADPH + H(+) [RHEA:22068]
  (2R,3R)-2,3-dihydroxy-3-methylpentanoate + NADP(+) = (S)-2-ethyl-2-hydroxy-3-oxobutanoate + NADPH + H(+) [RHEA:13493]
Step 3 of 4: dihydroxy-acid dehydratase (EC 4.2.1.9). Genes: ilvD (SAMN05421784_10910, A0A1I7GM96)
  (2R,3R)-2,3-dihydroxy-3-methylpentanoate = (S)-3-methyl-2-oxopentanoate + H2O [RHEA:27694]
  (2R)-2,3-dihydroxy-3-methylbutanoate = 3-methyl-2-oxobutanoate + H2O [RHEA:24809]
Step 4 of 4: branched-chain-amino-acid transaminase (EC 2.6.1.42). Genes: ilvE (SAMN05421784_1099, A0A1I7GM13)
  L-leucine + 2-oxoglutarate = 4-methyl-2-oxopentanoate + L-glutamate [RHEA:18321]
  L-valine + 2-oxoglutarate = 3-methyl-2-oxobutanoate + L-glutamate [RHEA:24813]
  L-isoleucine + 2-oxoglutarate = (S)-3-methyl-2-oxopentanoate + L-glutamate [RHEA:24801]

Pathway: L-isoleucine biosynthesis (amino-acid biosynthesis) in Xenorhabdus koppenhoeferi.
